Pathway: Galactose metabolism - Pseudomonas hormoni
KEGG pathway phom00052
Organism: Pseudomonas hormoni (Prokaryotes > Bacteria > other Gammaproteobacteria > Pseudomonas)
Projected from a reference pathway through KEGG orthologs, so not all of it need apply to this organism.
Class: Metabolism > Carbohydrate metabolism

## Galactonate degradation, De Ley-Doudoroff pathway, galactonate => glycerate-3P (module M00552, complete in this genome)
1. D-Galactonate => 2-Dehydro-3-deoxy-D-galactonate. D-Galactonate <=> 2-Dehydro-3-deoxy-D-galactonate + H2O (R03033, EC 4.2.1.6). Catalysed by galactonate dehydratase: dgoD (KJF94_18130), KJF94_14475.
2. 2-Dehydro-3-deoxy-D-galactonate => 2-Dehydro-3-deoxy-6-phospho-D-galactonate. ATP + 2-Dehydro-3-deoxy-D-galactonate <=> ADP + 2-Dehydro-3-deoxy-6-phospho-D-galactonate (R03387, EC 2.7.1.58). Catalysed by 2-dehydro-3-deoxygalactonokinase: KJF94_18140.
3. 2-Dehydro-3-deoxy-6-phospho-D-galactonate => D-Glyceraldehyde 3-phosphate. 2-Dehydro-3-deoxy-6-phospho-D-galactonate <=> Pyruvate + D-Glyceraldehyde 3-phosphate (R01064, EC 4.1.2.21). Catalysed by 2-dehydro-3-deoxyphosphogalactonate aldolase: KJF94_18135.
4. D-Glyceraldehyde 3-phosphate => 3-Phospho-D-glyceroyl phosphate. D-Glyceraldehyde 3-phosphate + Orthophosphate + NAD+ <=> 3-Phospho-D-glyceroyl phosphate + NADH + H+ (R01061, EC 1.2.1.12). Catalysed by glyceraldehyde 3-phosphate dehydrogenase (phosphorylating): KJF94_06345, gap (KJF94_20010).
5. 3-Phospho-D-glyceroyl phosphate => 3-Phospho-D-glycerate. ATP + 3-Phospho-D-glycerate <=> ADP + 3-Phospho-D-glyceroyl phosphate (R01512, EC 2.7.2.3). Catalysed by phosphoglycerate kinase: KJF94_24460.

## Galactose degradation, Leloir pathway, galactose => alpha-D-glucose-1P (module M00632, partly present)
1. D-Galactose <=> alpha-D-Galactose (R10619, EC 5.1.3.3). Catalysed by aldose 1-epimerase: KJF94_12715.
2. alpha-D-Galactose => alpha-D-Galactose 1-phosphate. Reaction R01092. No gene is listed for this step.
3. alpha-D-Galactose 1-phosphate + UDP-glucose <=> UDP-alpha-D-galactose + D-Glucose 1-phosphate. Reaction R00955. No gene is listed for this step.
4. UDP-alpha-D-galactose <=> UDP-glucose. UDP-glucose <=> UDP-alpha-D-galactose (R00291, EC 5.1.3.2). Catalysed by UDP-glucose 4-epimerase: KJF94_23290, KJF94_00215, galE (KJF94_08150).

## Further reactions
D-Galactose => D-Galactono-1,4-lactone. D-Galactose + NAD+ <=> D-Galactono-1,4-lactone + NADH + H+ (R01094, EC 1.1.1.48). Catalysed by D-galactose 1-dehydrogenase: KJF94_14860.
D-Galactose => D-Galactono-1,4-lactone. D-Galactose + NADP+ <=> D-Galactono-1,4-lactone + NADPH + H+ (R01097, EC 1.1.1.48). Catalysed by D-galactose 1-dehydrogenase: KJF94_14860.
alpha-D-Glucose <=> alpha-D-Glucose 6-phosphate. ATP + alpha-D-Glucose <=> ADP + alpha-D-Glucose 6-phosphate (R01786, EC 2.7.1.2). Catalysed by glucokinase: KJF94_20000.
D-Glucose 1-phosphate <=> UDP-glucose. UTP + D-Glucose 1-phosphate <=> Diphosphate + UDP-glucose (R00289, EC 2.7.7.9). Catalysed by UTP--glucose-1-phosphate uridylyltransferase: galU (KJF94_10180).
D-Glucose 1-phosphate <=> alpha-D-Glucose 6-phosphate (R00959, EC 5.4.2.2). Catalysed by phosphoglucomutase: pgm (KJF94_10855); phosphomannomutase / phosphoglucomutase: KJF94_25775.

## Compounds on the reference map, across all species
UDP-glucose; D-Glucose; UDP-alpha-D-galactose; D-Fructose 6-phosphate; Sucrose; D-Fructose; D-Glucose 1-phosphate; Glycerone phosphate; Glycerol; D-Glyceraldehyde 3-phosphate; D-Galactose; myo-Inositol; D-Mannose; Lactose; alpha-D-Glucose; alpha-D-Galactose 1-phosphate; Raffinose; D-Glyceraldehyde; alpha-D-Glucose 6-phosphate; D-Sorbitol; D-Tagatose; D-Galactonate; alpha-D-Galactose; D-Tagatose 6-phosphate; D-Galactose 6-phosphate; N-Acetyl-D-galactosamine; 2-Dehydro-3-deoxy-D-galactonate; alpha-D-Galactosyl-(1->3)-1D-myo-inositol; 2-Dehydro-3-deoxy-6-phospho-D-galactonate; Stachyose; Galactitol; D-Galactosamine; D-Galactono-1,5-lactone; D-Galactono-1,4-lactone; UDP-alpha-D-galactofuranose; D-Tagatose 1,6-bisphosphate; Lactose 6'-phosphate; Melibiitol; Epimelibiose; 3-beta-D-Galactosyl-sn-glycerol; Melibiose; D-Gal alpha 1->6D-Gal alpha 1->6D-Glucose; Galactan; Galactitol 1-phosphate; N-Acetyl-D-galactosamine 6-phosphate; D-Galactosamine 6-phosphate

## Modules complete in this genome
Galactonate degradation, De Ley-Doudoroff pathway, galactonate => glycerate-3P (M00552)

## Related pathways
Glycolysis / Gluconeogenesis; Pentose phosphate pathway; Pentose and glucuronate interconversions; Fructose and mannose metabolism; Amino sugar and nucleotide sugar metabolism
